# Quorum sensing - Fontisphaera persica
KEGG pathway fpes02024
Organism: Fontisphaera persica (Prokaryotes > Bacteria > Verrucomicrobiota > Fontisphaera)
Genes are placed on KEGG's reference pathway by orthology. The organism may not use every step.
Class: Cellular Processes > Cellular community - prokaryotes

Quorum sensing (QS) is a regulatory system that allows bacteria to share information about cell density and adjust gene expression accordingly. All QS bacteria produce and release chemical signal molecules called autoinducers (AIs) that increase in concentration as a function of cell density. The most commonly studied AIs belong to one of the following three categories: acylated homoserine lactones, also referred to as AI-1, used by Gram-negative bacteria; peptide signals, used by Gram-positive bacteria; and AI-2, used by both Gram-negative and Gram-positive bacteria. QS can be divided into at least 4 steps: production of AIs by the bacterial cell; release of AIs, either actively or passively, into the surrounding environment; recognition of AIs by specific receptors; and leading to changes in gene regulation once they exceed a threshold concentration. The processes controlled by QS include virulence, competence, conjugation, antibiotic production, motility, sporulation, and biofilm formation.

Genes:
- trpE (NXS98_08025): anthranilate synthase component I [K01657; EC 4.1.3.27]
- NXS98_00455: aminodeoxychorismate/anthranilate synthase component II [K01658; EC 4.1.3.27]
- NXS98_17135: antibiotic biosynthesis monooxygenase [K11530; EC 5.3.1.32]
- NXS98_06420: ABC transporter substrate-binding protein [K01999]
- NXS98_06425: branched-chain amino acid ABC transporter permease [K01997]
- NXS98_06430: branched-chain amino acid ABC transporter permease [K01998]
- NXS98_06435: ABC transporter ATP-binding protein [K01995]
- NXS98_06440: ABC transporter ATP-binding protein [K01996]
- NXS98_01645: long-chain fatty acid--CoA ligase [K01897; EC 6.2.1.3]
- NXS98_13225: AMP-binding protein [K01897; EC 6.2.1.3]
- ribD (NXS98_10420): bifunctional diaminohydroxyphosphoribosylaminopyrimidine deaminase/5-amino-6-(5-phosphoribosylamino)uracil reductase RibD [K11752; EC 3.5.4.26, 1.1.1.193]
- NXS98_03505: efflux transporter outer membrane subunit [K18139]
- yidC (NXS98_17160): membrane protein insertase YidC [K03217]
- secD (NXS98_17285): protein translocase subunit SecD [K12257]
- secE (NXS98_00095): preprotein translocase subunit SecE [K03073]
- secG (NXS98_08155): preprotein translocase subunit SecG [K03075]
- secY (NXS98_00250): preprotein translocase subunit SecY [K03076]
- yajC (NXS98_17280): preprotein translocase subunit YajC [K03210]
- NXS98_03185: preprotein translocase subunit SecA [K03070; EC 7.4.2.8]
- secA (NXS98_05135): preprotein translocase subunit SecA [K03070; EC 7.4.2.8]
- ftsY (NXS98_10425): signal recognition particle-docking protein FtsY [K03110]
- ffh (NXS98_02980): signal recognition particle protein [K03106; EC 3.6.5.4]
